Non-phosphorylated Entner-Doudoroff pathway in Salinirubellus salinus ZS-35-S2

Genome GCF_025231485.1 (Euryarchaeota); 4 of 11 orthologous groups present.

- Gdh, Glucose 1-dehydrogenase (COG1063; EC 1.1.1.47): N0B31_RS14030 (WP_260592250.1, 347 aa), N0B31_RS14975 (WP_260592431.1, 338 aa), N0B31_RS20235 (WP_260593455.1, 367 aa)
- Gld, Glucose 1-dehydrogenase (COG2303; EC 1.1.5.9): N0B31_RS00175 (WP_260593723.1, 541 aa), N0B31_RS00840 (WP_260593832.1, 589 aa), N0B31_RS05585 (WP_260594867.1, 554 aa), N0B31_RS09135 (WP_260643555.1, 540 aa), N0B31_RS14835 (WP_260592405.1, 517 aa), N0B31_RS15790 (WP_260592587.1, 562 aa), N0B31_RS21280 (WP_260593659.1, 306 aa), N0B31_RS21285 (WP_260593660.1, 235 aa)
- Gad, Gluconate dehydratase (COG4948; EC 4.2.1.39): N0B31_RS04740 (WP_260594695.1, 351 aa), N0B31_RS04845 (WP_260594713.1, 330 aa), N0B31_RS13280 (WP_260592110.1, 369 aa), N0B31_RS15265 (WP_260592488.1, 381 aa)
- GckA, Glycerate 2-kinase (COG2379; EC 2.7.1.165): N0B31_RS00650 (WP_260593794.1, 453 aa)
Not found in this genome: Gnl (COG3386), GntK (COG3265), GntF (COG1070), CutA (COG1529), CutB (COG1319), CutC (COG2080), GarK (COG1929)
